One subsystem of Psychrobacter_glaciei_S31_bc26_testmultiplegenomes (TheMEMOLab/SalmonMicrobialGenomeAtlas_SMGA), a genome-scale metabolic model of Psychrobacter glaciei: 9 reactions and 15 genes.

reaction | equation | compartment | EC | gene rule | PMID
Acetyl Coenzyme A C-Acetyltransferase | 2 Acetyl-CoA ⇌ Acetoacetyl-CoA + CoA | cytosol | 2.3.1.9 | (Psychrobacter_glaciei_S31_bc26__testmultiplegenomes.RAST.CDS.920 or Psychrobacter_glaciei_S31_bc26__testmultiplegenomes.RAST.CDS.2369 or Psychrobacter_glaciei_S31_bc26__testmultiplegenomes.RAST.CDS.1390 or Psychrobacter_glaciei_S31_bc26__testmultiplegenomes.RAST.CDS.1624) or (Psychrobacter_glaciei_S31_bc26__testmultiplegenomes.RAST.CDS.1070 or Psychrobacter_glaciei_S31_bc26__testmultiplegenomes.RAST.CDS.155 or Psychrobacter_glaciei_S31_bc26__testmultiplegenomes.RAST.CDS.920 or Psychrobacter_glaciei_S31_bc26__testmultiplegenomes.RAST.CDS.2369) | -
anthranilate synthase | chorismate + L-glutamine → anthranilate + L-glutamate + H+ + Pyruvate | cytosol | 4.1.3.27 | (Psychrobacter_glaciei_S31_bc26__testmultiplegenomes.RAST.CDS.2206 or Psychrobacter_glaciei_S31_bc26__testmultiplegenomes.RAST.CDS.498) and (Psychrobacter_glaciei_S31_bc26__testmultiplegenomes.RAST.CDS.1161 or Psychrobacter_glaciei_S31_bc26__testmultiplegenomes.RAST.CDS.497) | -
anthranilate phosphoribosyltransferase | anthranilate + 5-Phospho-alpha-D-ribose 1-diphosphate → Diphosphate + N-(5-Phospho-D-ribosyl)anthranilate | cytosol | 2.4.2.18 | Psychrobacter_glaciei_S31_bc26__testmultiplegenomes.RAST.CDS.1160 | -
phosphoribosylanthranilate isomerase | N-(5-Phospho-D-ribosyl)anthranilate ⇌ 1-(2-Carboxyphenylamino)-1-deoxy-D-ribulose 5-phosphate | cytosol | 5.3.1.24 | Psychrobacter_glaciei_S31_bc26__testmultiplegenomes.RAST.CDS.2142 | -
indole-3-glycerol-phosphate synthase | 1-(2-Carboxyphenylamino)-1-deoxy-D-ribulose 5-phosphate + H+ → C-(3-Indolyl)-glycerol 3-phosphate + CO2 + H2O | cytosol | 4.1.1.48 | Psychrobacter_glaciei_S31_bc26__testmultiplegenomes.RAST.CDS.1159 | -
tryptophan synthase (indoleglycerol phosphate) | C-(3-Indolyl)-glycerol 3-phosphate + L-serine → Glyceraldehyde 3-phosphate + H2O + L-tryptophan | cytosol | 4.2.1.20 | Psychrobacter_glaciei_S31_bc26__testmultiplegenomes.RAST.CDS.2141 and Psychrobacter_glaciei_S31_bc26__testmultiplegenomes.RAST.CDS.2139 | -
(1S,2R)-1-C-(indol-3-yl)glycerol 3-phosphate | C-(3-Indolyl)-glycerol 3-phosphate ⇌ Glyceraldehyde 3-phosphate + Indole | cytosol | - | Psychrobacter_glaciei_S31_bc26__testmultiplegenomes.RAST.CDS.2139 and Psychrobacter_glaciei_S31_bc26__testmultiplegenomes.RAST.CDS.2141 | -
tryptophan synthase (indole) | Indole + L-serine → H2O + L-tryptophan | cytosol | 4.2.1.122, 4.2.1.20 | Psychrobacter_glaciei_S31_bc26__testmultiplegenomes.RAST.CDS.2139 and Psychrobacter_glaciei_S31_bc26__testmultiplegenomes.RAST.CDS.2141 | -
anthranilate synthase 2 | chorismate + Ammonium → anthranilate + H2O + H+ + Pyruvate | cytosol | 4.1.3.27 | (Psychrobacter_glaciei_S31_bc26__testmultiplegenomes.RAST.CDS.498 or Psychrobacter_glaciei_S31_bc26__testmultiplegenomes.RAST.CDS.2206) and (Psychrobacter_glaciei_S31_bc26__testmultiplegenomes.RAST.CDS.497 or Psychrobacter_glaciei_S31_bc26__testmultiplegenomes.RAST.CDS.1161) | -

Subsystem: Tryptophan metabolism